Phosphatidylinositol phosphate biosynthesis in Streptomyces griseoruber

Class: Phospholipid metabolism. Proteins placed by automatic annotation (unreviewed entries).

Member. Genes: AQJ64_35785 (A0A101SN36)
  1,2-di-(9Z-octadecenoyl)-sn-glycero-3-cytidine-5'-diphosphate + 1D-myo-inositol 3-phosphate = 1,2-di-(9Z-octadecenoyl)-sn-glycero-3-phospho-(1D-myo-inositol-3-phosphate) + CMP + H(+) [RHEA:61216]
  a CDP-1,2-diacyl-sn-glycerol + 1D-myo-inositol 3-phosphate = a 1,2-diacyl-sn-glycero-3-phospho-(1D-myo-inositol-3-phosphate) + CMP + H(+) [RHEA:60504]
